Glycerol degradation via glycerol kinase pathway in Antrostomus carolinensis

Class: Polyol metabolism. Proteins placed by automatic annotation (unreviewed entries).

Other members. Genes: N321_05019 (A0A094K6Y5), N321_12242 (A0A094LFH9)
